Purine catabolism in Erysipelatoclostridium ramosum ERR2221150
Subsystem of AGORA2 Erysipelatoclostridium ramosum ERR2221150, a genome-scale metabolic model of Erysipelatoclostridium ramosum ERR2221150, version 2.01. It holds 7 reactions and 5 genes.

reaction | equation | compartment | EC | gene rule | PMID
5aizc decarboxylase | 5-amino-1-(5-phospho-D-ribosyl)imidazole-4-carboxylate + proton -> 5-amino-1-(5-phospho-D-ribosyl)imidazole + Carbon dioxide | cytosol | 4.1.1.21 | (ERR2221150.contigs.RAST.CDS.1058 and unknown gene) or ERR2221150.contigs.RAST.CDS.1058 | -
Purine-Nucleoside Phosphorylase (Deoxyadenosine) | 2-deoxyadenosine + hydrogenphosphate <-> 2-Deoxy-D-ribose 1-phosphate + Adenine | cytosol | 2.4.2.1 | ERR2221150.contigs.RAST.CDS.1523 or ERR2221150.contigs.RAST.CDS.2809 | -
Purine-Nucleoside Phosphorylase (Deoxyguanosine) | Deoxyguanosine + hydrogenphosphate <-> 2-Deoxy-D-ribose 1-phosphate + Guanine | cytosol | 2.4.2.1, 2.4.2.4 | ERR2221150.contigs.RAST.CDS.1523 or ERR2221150.contigs.RAST.CDS.2809 | -
Purine-Nucleoside Phosphorylase (Deoxyinosine) | Deoxyinosine + hydrogenphosphate <-> 2-Deoxy-D-ribose 1-phosphate + Hypoxanthine | cytosol | 2.4.2.1, 2.4.2.4 | ERR2221150.contigs.RAST.CDS.2809 or ERR2221150.contigs.RAST.CDS.1523 | -
Purine-Nucleoside Phosphorylase (Inosine) | Inosine + hydrogenphosphate <-> Hypoxanthine + alpha-D-Ribose 1-phosphate | cytosol | 2.4.2.1, 2.4.2.15 | ERR2221150.contigs.RAST.CDS.2809 or ERR2221150.contigs.RAST.CDS.1523 | -
Purine-Nucleoside Phosphorylase (Guanosine) | Guanosine + hydrogenphosphate <-> Guanine + alpha-D-Ribose 1-phosphate | cytosol | 2.4.2.1, 2.4.2.15 | ERR2221150.contigs.RAST.CDS.1523 or ERR2221150.contigs.RAST.CDS.2809 | -
xanthine phosphoribosyltransferase | 5-Phospho-alpha-D-ribose 1-diphosphate + Xanthine -> Diphosphate + Xanthosine 5-phosphate | cytosol | 2.4.2.22, 2.4.2.8 | ERR2221150.contigs.RAST.CDS.2381 or ERR2221150.contigs.RAST.CDS.1208 | -

Genes: ERR2221150.contigs.RAST.CDS.1058, ERR2221150.contigs.RAST.CDS.1523, ERR2221150.contigs.RAST.CDS.2809, ERR2221150.contigs.RAST.CDS.2381, ERR2221150.contigs.RAST.CDS.1208